# Sulfur relay system - Amygdalobacter nucleatus
KEGG pathway anq04122
Organism: Amygdalobacter nucleatus (Prokaryotes > Bacteria > Clostridia > Amygdalobacter)
Genes are placed on KEGG's reference pathway by orthology. The organism may not use every step.
Class: Genetic Information Processing > Folding, sorting and degradation

[Interactions and regulation (reference wiring, genes placed by orthology)]
* PYS63_02890 [iscS]/PYS63_03800 [iscS] activates thiI.

[Genes]
* PYS63_02890: cysteine desulfurase family protein [K04487; EC 2.8.1.7]
* PYS63_03800: aminotransferase class V-fold PLP-dependent enzyme [K04487; EC 2.8.1.7]
* mnmA (PYS63_02885): tRNA 2-thiouridine(34) synthase MnmA [K00566; EC 2.8.1.13]
* thiI (PYS63_03795): tRNA 4-thiouridine(8) synthase ThiI [K03151; EC 2.8.1.4]
